Nucleotide excision repair - Acinetobacter bouvetii
KEGG pathway abou03420
Organism: Acinetobacter bouvetii (Prokaryotes > Bacteria > other Gammaproteobacteria > Acinetobacter)
Genes are placed on KEGG's reference pathway by orthology. The organism may not use every step.
Class: Genetic Information Processing > Replication and repair

Genes
mfd (ACBO_14240): transcription-repair-coupling factor [K03723; EC 5.6.2.4]
uvrA (ACBO_29420): UvrABC system protein A [K03701]
uvrB (ACBO_20240): UvrABC system protein B [K03702]
uvrC (ACBO_28850): UvrABC system protein C [K03703]
pcrA (ACBO_27120): DNA helicase [K03657; EC 5.6.2.4]
polA (ACBO_25720): DNA polymerase I [K02335; EC 2.7.7.7]
ligA_2 (ACBO_06830): DNA ligase [K01972; EC 6.5.1.2]
